Organism: Lotus japonicus
Source: MapMan bin assignment (MapMan store resource 543)

Genes assigned to this bin (2):
- lotjagi2g1v0436800
- lotjagi2g1v0436900

MapMan bin: Protein homeostasis > ubiquitin-proteasome system > ubiquitin-fold protein conjugation > SUMO conjugation (sumoylation) > SUMO chain-forming-ligase E4 enzyme (PIAL)
Identifier: 19.2.2.2.5
Parent bin: Protein homeostasis > ubiquitin-proteasome system > ubiquitin-fold protein conjugation > SUMO conjugation (sumoylation)
